Secondary metabolism > terpenoids > mevalonate pathway > 3-hydroxy-3-methylglutaryl-CoA reductase
Asparagus officinalis, MapMan bin assignment (PLAZA 5.0)

Identifier: 9.1.1.3
Parent bin: Secondary metabolism > terpenoids > mevalonate pathway

Genes assigned to this bin (2):
- evm.TU.AsparagusV1_05.1543.V1.1
- evm.TU.AsparagusV1_05.3121.V1.1
